# AA40G00644 targets

Organism: Aethionema arabicum
Source: PlantRegMap
Method: promoter motif matches that lie in conserved elements or pass the FunTFBS conservation filter

Targets with a functional binding site (FunTFBS) (25):
AA32G00315, AA26G00577, AA4G00215, AA32G00657, AA44G00695, AA12G00035, AA33G00191, AA5G00045, AA12G00116, AA40G00154, AA31G00895, AA33G00180, AA102G00110, AA53G00884, AA35G00019, AA123G00085, AA1193G00001, AA49G00026, AA37G00152, AA65G00129, AA39G00431, AA2G00048, AA21G00149, AA123G00064, AA18G00193

Targets with a motif in a conserved element (151):
AA32G01088, AA70G00030, AA37G00107, AA49G00041, AA32G00124, AA81G00069, AA1352G00001, AA5G00211, AA3G00116, AA39G00216, AA32G00551, AA81G00020, AA54G00150, AA8G00065, AA1G00118, AA10G00322, AA814G00003, AA21G00073, AA40G00586, AA108G00004, AA1G00014, AA32G00622, AA32G00943, AA46G00190, AA29G00300,
AA65G00248, AA46G00122, AA72G00024, AA93G00030, AA29G00270, AA743G00001, AA10G00424, AA19G00258, AA44G00556, AA44G00474, AA32G00552, AA336G00008, AA32G01045, AA66G00016, AA8G00353, AA218G00006, AA118G00048, AA32G00511, AA8G00246, AA8G00115, AA118G00029, AA18G00175, AA8G00279, AA7G00118, AA48G00021,
AA39G00255, AA31G00539, AA29G00301, AA143G00010, AA57G00273, AA53G01209, AA26G00570, AA32G00219, AA32G00786, AA39G00111, AA52G00017, AA10G00299, AA15G00317, AA26G00582, AA15G00035, AA31G00658, AA10G00264, AA9G00072, AA54G00355, AA31G00893, AA78G00043, AA11G00065, AA32G00490, AA44G00501, AA31G00351,
AA31G00485, AA26G00719, AA2G00230, AA19G00110, AA57G00073, AA27G00211, AA32G00746, AA21G00154, AA39G00323, AA26G00535, AA2G00223, AA15G00181, AA79G00013, AA39G00523, AA26G00349, AA65G00234, AA53G00673, AA87G00369, AA61G00507, AA102G00221, AA16G00066, AA44G00229, AA18G00176, AA13G00009, AA87G00344,
AA53G00935, AA12G00043, AA40G00641, AA53G01221, AA26G00579, AA53G01224, AA37G00104, AA10G00141, AA60G00079, AA33G00066, AA8G00042, AA1576G00001, AA53G01222, AA61G00672, AA26G00170, AA208G00002, AA68G00029, AA29G00022, AA39G00174, AA37G00109, AA57G00064, AA26G00683, AA8G00054, AA21G00270, AA5G00150,
AA16G00042, AA57G00363, AA26G00706, AA53G00261, AA6G00240, AA32G00177, AA12G00136, AA32G01196, AA43G00008, AA67G00016, AA8G00103, AA528G00004, AA39G00683, AA10G00142, AA53G01223, AA26G00773, AA39G00418, AA32G00973, AA53G01329, AA65G00020, AA31G00853, AA19G00228, AA10G00300, AA102G00174, AA16G00043,
AA56G00080
